# Muscle/Heart Contraction (SMP0119378, PW120601)

Organism: Bos taurus
Category: Metabolite Pathway / Physiological
Propagated by homology from SMP0000588

## Steps
1. Adenosine triphosphate [Cardiomyocyte, Cytosol] + Water [Cardiomyocyte, Cytosol] + Calcium [Cardiomyocyte, Cytosol] => Adenosine diphosphate [Cardiomyocyte, Cytosol] + Phosphate [Cardiomyocyte, Cytosol] + Calcium [Cardiomyocyte, sarcoplasmic reticulum]; catalysed by Sarcoplasmic/endoplasmic reticulum calcium ATPase 1 (ATP2A1) in sarcoplasmic reticulum; EC 3.6.3.8
2. Transport: Calcium [Endoplasmic Reticulum] => Calcium [Cytosol]; transporter: Inositol 1,4,5-trisphosphate receptor type 1 (ITPR1)
3. Transport: Calcium [Extracellular Space] => Calcium [Cytosol]; transporter: Voltage-depenent L-type calcium channel, Calcium voltage-gated channel subunit alpha1 H (CACNA1H)
4. Transport: Potassium [Cytosol] => Potassium [Extracellular Space]; transporter: Voltage-gated rapid delayed rectifying potassium channel (IKr), Potassium channel subfamily K member 1 (KCNK1), ATP-sensitive inward rectifier potassium channel (IKATP) (KCNJ5, KCNJ12, ABCC1), Inward rectifier potassium channel (IK1), Voltage-gated rapidly activating transient outward delayed rectifying potassium channel (IKto), Acetylcholine-activated potassium channel (IKACh) (KCNJ5, KCNJ3), Voltage-gated slow delayed rectifying potassium channel (IK5), Voltage-gated ultra rapid delayed rectifying potassium channel (KCNA4, MPP7)
5. Transport: 3 Sodium [Extracellular Space] + Calcium [Cytosol] => Calcium [Extracellular Space] + 3 Sodium [Cytosol]; transporter: Sodium/calcium exchanger 1 (SLC8A1)
6. Transport: Sodium [Extracellular Space] + Potassium [Cytosol] => Sodium [Cytosol] + Potassium [Extracellular Space]; transporter: Cyclic nucleotide-gated cation channel alpha-3 (CNGA3)
7. Transport: Calcium [Cytosol] => Calcium [sarcoplasmic reticulum]; transporter: Ryanodine receptor 2 (ITPR1)
8. Transport: Sodium [Extracellular Space] => Sodium [Cytosol]; transporter: Voltage-gated sodium channel (INa)
9. Transport: 3 Sodium [Cytosol] + 2 Potassium [Extracellular Space] => 3 Sodium [Extracellular Space] + 2 Potassium [Cytosol]
10. PIP2(16:0/20:3(8Z,11Z,14Z)) => DG(14:0/14:1(9Z)/0:0) + Inositol 1,4,5-trisphosphate; catalysed by 1-phosphatidylinositol 4,5-bisphosphate phosphodiesterase beta-1 (PLCB1); EC 3.1.4.11; in Cytosol

## Regulation
Activation (+): Acetylcholine-activated potassium channel (IKACh) (KCNJ5, KCNJ3); Muscarinic acetylcholine receptor M2 (CHRM2) [Cell Membrane]; G-protein signalling cascade
Inhibition (-): Sarcoplasmic/endoplasmic reticulum calcium ATPase 1 (ATP2A1); Cardiac phospholamban inhibits Sarcoplasmic/endoplasmic reticulum calcium ATPase 2; Cardiac phospholamban (PLN) [sarcoplasmic reticulum]
Activation (+): Unknown [Cell Membrane]; cAMP-dependent protein kinase catalytic subunit alpha (PRKACA) [Cytosol]; cAMP-dependent protein kinase type I-alpha regulatory subunit (PRKAR1A) [Cytosol]; G-protein signalling cascade
Activation (+): cAMP-dependent protein kinase catalytic subunit alpha (PRKACA) [Cytosol]; Voltage-depenent L-type calcium channel [Cell Membrane]; cAMP-dependent protein kinase catalytic subunit alpha activates Voltage-depenent L-type calcium channel
Activation (+): cAMP-dependent protein kinase catalytic subunit alpha (PRKACA) [Cytosol]; cAMP-dependent protein kinase catalytic subunit alpha activates Ryanodine receptor 2; Ryanodine receptor 2 (ITPR1) [sarcoplasmic reticulum]
Activation (+): Troponin, slow skeletal muscle (TNNT1, TNNI3, TNNC1) [Cytosol]; Troponin, fast skeletal muscle (TNNI3, TNNC1, TNNT3) [Cytosol]; Calcium activates Troponin; Calcium [Cytosol]; Troponin, cardiac muscle (TNNT2, TNNI3, TNNC1) [Cytosol]; Tropomyosin (TPM2, TPM1) [Cytosol]
Activation (+): Calmodulin (CALM) [Cytosol]; Myosin light chain kinase, smooth muscle (MYLK) [Cytosol]; Calcium [Cytosol]; Calcium and Calmodulin activates Myosin light chain kinase, smooth muscle
Activation (+): Myosin light chain kinase, smooth muscle (MYLK) [Cytosol]; Muscle Contraction
Activation (+): Calcium [Cytosol]; Calcium activates Ryanodine receptor 2; Ryanodine receptor 2 (ITPR1) [sarcoplasmic reticulum]
Activation (+): Unknown [Cell Membrane]; G-protein signalling cascade; 1-phosphatidylinositol 4,5-bisphosphate phosphodiesterase beta-1 (PLCB1) [Cytosol]
Inositol 1,4,5-trisphosphate activates (+) Inositol 1,4,5-trisphosphate receptor type 1 (ITPR1)

## Linked pathways
G-protein signalling cascade; Cardiac phospholamban inhibits Sarcoplasmic/endoplasmic reticulum calcium ATPase 2; Calcium activates Troponin; Muscle Contraction; Calcium activates Ryanodine receptor 2; cAMP-dependent protein kinase catalytic subunit alpha activates Ryanodine receptor 2; Calcium and Calmodulin activates Myosin light chain kinase, smooth muscle; cAMP-dependent protein kinase catalytic subunit alpha activates Voltage-depenent L-type calcium channel

## Proteins
Sodium/calcium exchanger 1 (SLC8A1, P48765); Potassium channel subfamily K member 1 (KCNK1, Q0P5A0); Inositol 1,4,5-trisphosphate receptor type 1 (ITPR1, Q7M2U0); Cyclic nucleotide-gated cation channel alpha-3 (CNGA3, Q29441); 1-phosphatidylinositol 4,5-bisphosphate phosphodiesterase beta-1 (PLCB1, P10894); Troponin I, cardiac muscle (TNNI3, Q5ZG22); Troponin T, slow skeletal muscle (TNNT1, Q8MKH5); Potassium voltage-gated channel subfamily A member 4 (KCNA4, Q05037); Multidrug resistance-associated protein 1 (ABCC1, Q8HXQ5); Troponin T, fast skeletal muscle (TNNT3, Q8MKI3); Muscarinic acetylcholine receptor M2 (CHRM2, Q3Y686); Cardiac phospholamban (PLN, A4IFH6); Sarcoplasmic/endoplasmic reticulum calcium ATPase 1 (ATP2A1, Q0VCY0); Tropomyosin alpha-1 chain (TPM1, Q5KR49); ATP-sensitive inward rectifier potassium channel 12 (KCNJ12, Q4TZY1); Myosin light chain kinase, smooth muscle (MYLK, Q28824); Calcium voltage-gated channel subunit alpha1 H (CACNA1H, F1MQV2); G protein-activated inward rectifier potassium channel 4 (KCNJ5, F1MYR9); G protein-activated inward rectifier potassium channel 1 (KCNJ3, E1BNE9); Troponin C, slow skeletal and cardiac muscles (TNNC1, Q3SZB2); Tropomyosin beta chain (TPM2, Q3SX28); MAGUK p55 subfamily member 7 (MPP7, A6QQZ7); Calmodulin (CALM, Q2KJE6); Troponin T, cardiac muscle (TNNT2, P13790); cAMP-dependent protein kinase catalytic subunit alpha (PRKACA, P00517); cAMP-dependent protein kinase type I-alpha regulatory subunit (PRKAR1A, Q17QP8)

## Metabolites
Adenosine diphosphate; Adenosine triphosphate; Calcium; DG(14:0/14:1(9Z)/0:0); Inositol 1,4,5-trisphosphate; PIP2(16:0/20:3(8Z,11Z,14Z)); Phosphate; Potassium; Sodium; Water

## Summary
Tubular striated muscle cells (i.e. skeletal and cardiac myocytes) are composed of bundles of rod-like myofibrils. Each individual myofibril consists of many repeating units called sarcomeres. These functional units, in turn, are composed of many alternating actin and mysoin protein filaments that produce muscle contraction. The muscle contraction process is initiated when the muscle cell is depolarized enough for an action potential to occur. When acetylcholine is released from the motor neuron axon terminals that are adjacent to the muscle cells, it binds to receptors on the sarcolemma (muscle cell membrane), causing nicotinic acetylcholine receptors to be activated and the sodium/potassium channels to be opened. The fast influx of sodium and slow efflux of potassium through the channel causes depolarization. The resulting action potential that is generated travels along the sarcolemma and down the T-tubule, activating the L-type voltage-dependent calcium channels on the sarcolemma and ryanodine receptors on the sarcoplasmic reticulum. When these are activated, it triggers the release of calcium ions from the sarcoplasmic reticulum into the cytosol. From there, the calcium ions bind to the protein troponin which displaces the tropomysoin filaments from the binding sites on the actin filaments. This allows for myosin filaments to be able to bind to the actin. According to the Sliding Filament Theory, the myosin heads that have an ADP and phosphate attached binds to the actin, forming a cross-bridge. Once attached, the myosin performs a powerstroke which slides the actin filaments together. The ATP and phosphate are dislodged during this process. However, ATP now binds to the myosin head, which causes the myosin to detach from the actin. The cycle repeats once the attached ATP dissociates into ADP and phosphate, and the myosin performs another powerstroke, bringing the actin filaments even closer together. Numerous actin filaments being pulled together simultaneously across many muscles cells triggers muscle contraction.

## References
PMID 2455601, PMID 2211670, PMID 22387132, PMID 9533862, PMID 9202161, PMID 10967048, PMID 19393038, PMID 1505668, PMID 8110763, PMID 9524140, PMID 12067707, PMID 7512693, PMID 8170936, PMID 11584008, PMID 2174422, PMID 10724174